Vesicle trafficking > post-Golgi trafficking > target membrane fusion > regulation > regulatory protein (TMS)
Carica papaya, MapMan bin assignment (PLAZA 5.0)

Identifier: 22.3.5.2.3
Parent bin: Vesicle trafficking > post-Golgi trafficking > target membrane fusion > regulation

Genes assigned to this bin (2):
- Cpa.g.sc11.107
- Cpa.g.sc365.6
